IMP biosynthesis via salvage pathway in Daejeonella rubra

Class: Purine metabolism. Proteins placed by automatic annotation (unreviewed entries).

Sub-pathway: IMP from hypoxanthine
Step 1 of 1: hypoxanthine phosphoribosyltransferase (EC 2.4.2.8). Genes: SAMN05421813_108141 (A0A1G9RT19)
  GMP + diphosphate = guanine + 5-phospho-alpha-D-ribose 1-diphosphate [RHEA:25424]
  IMP + diphosphate = hypoxanthine + 5-phospho-alpha-D-ribose 1-diphosphate [RHEA:17973]
